Pathway: beta-Lactam resistance - Staphylococcus succinus
KEGG pathway ssuc01501
Organism: Staphylococcus succinus (Prokaryotes > Bacteria > Bacilli > Staphylococcus)
Genes are placed on KEGG's reference pathway by orthology. The organism may not use every step.
Only part of this genome's gene assignments is listed here.
Class: Human Diseases > Drug resistance: antimicrobial

Interactions and regulation (reference wiring, genes placed by orthology):
bla inhibits beta-Lactam antibiotics.
beta-Lactam antibiotics inhibits ACSSAF_06380 [pbp3] and ACSSAF_10965 [abcA].
beta-Lactam antibiotics indirectly activates opp3b/opp3C.

Genes:
ACSSAF_06380: peptidoglycan D,D-transpeptidase FtsI family protein [K12553; EC 3.4.-.-]
opp3b (ACSSAF_09550): oligopeptide transport system permease protein [K15581]
opp3C (ACSSAF_09545): oligopeptide transport system permease protein [K15582]
ACSSAF_10965: ABC transporter ATP-binding protein [K18104; EC 7.6.2.2]
bla (ACSSAF_11485): beta-lactamase class A BlaZ [K18766; EC 3.5.2.6]
